NAD(+) biosynthesis in Arthrobacter crystallopoietes BAB-32

Class: Cofactor biosynthesis. Proteins placed by automatic annotation (unreviewed entries).

Sub-pathway: iminoaspartate from L-aspartate (oxidase route)
Step 1 of 1: L-aspartate oxidase (EC 1.4.3.16). Genes: D477_011291 (N1UUN6)
  L-aspartate + O2 = iminosuccinate + H2O2 [RHEA:25876]

Sub-pathway: nicotinate D-ribonucleotide from nicotinate
Step 1 of 1: nicotinate phosphoribosyltransferase (EC 6.3.4.21). Genes: D477_008453 (N1V3M2)
  5-phospho-alpha-D-ribose 1-diphosphate + nicotinate + ATP + H2O = nicotinate beta-D-ribonucleotide + ADP + phosphate + diphosphate [RHEA:36163]

Sub-pathway: quinolinate from L-kynurenine
Step 2 of 3: kynureninase (EC 3.7.1.3). Genes: D477_014051 (N1UT57)
  3-hydroxy-L-kynurenine + H2O = 3-hydroxyanthranilate + L-alanine + H(+) [RHEA:25143]
  L-kynurenine + H2O = anthranilate + L-alanine + H(+) [RHEA:16813]

Sub-pathway: quinolinate from iminoaspartate
Step 1 of 1: quinolinate synthase (EC 2.5.1.72). Genes: nadA (D477_011286, N1UYJ7)
  iminosuccinate + dihydroxyacetone phosphate = quinolinate + phosphate + 2 H2O + H(+) [RHEA:25888]

Sub-pathway: nicotinate D-ribonucleotide from quinolinate
Step 1 of 1: nicotinate-nucleotide diphosphorylase (carboxylating) (EC 2.4.2.19). Genes: D477_006728 (N1V4M9)
  nicotinate beta-D-ribonucleotide + CO2 + diphosphate = quinolinate + 5-phospho-alpha-D-ribose 1-diphosphate + 2 H(+) [RHEA:12733]

Sub-pathway: deamido-NAD(+) from nicotinate D-ribonucleotide
Step 1 of 1: nicotinate-nucleotide adenylyltransferase (EC 2.7.7.18). Genes: nadD (D477_005346, N1V5E4)
  nicotinate beta-D-ribonucleotide + ATP + H(+) = deamido-NAD(+) + diphosphate [RHEA:22860]

Sub-pathway: NAD(+) from deamido-NAD(+) (ammonia route)
Step 1 of 1: NAD(+) synthase (EC 6.3.1.5). Genes: nadE (D477_013415, N1V660)
  deamido-NAD(+) + NH4(+) + ATP = AMP + diphosphate + NAD(+) + H(+) [RHEA:21188]
